Coenzyme A biosynthesis in Halobacillus faecis

Class: Cofactor biosynthesis. Proteins placed by automatic annotation (unreviewed entries).

Sub-pathway: CoA from (R)-pantothenate
Step 1 of 5: pantothenate kinase (EC 2.7.1.33). Genes: coaX (HFA01_35870, A0A511WW03)
  (R)-pantothenate + ATP = (R)-4'-phosphopantothenate + ADP + H(+) [RHEA:16373]
Step 3 of 5: phosphopantothenoylcysteine decarboxylase (EC 4.1.1.36); phosphopantothenate--cysteine ligase (CTP) (EC 6.3.2.5). Genes: dfp (HFA01_24610, A0A511WSP9)
  N-[(R)-4-phosphopantothenoyl]-L-cysteine + H(+) = (R)-4'-phosphopantetheine + CO2 [RHEA:16793]
  (R)-4'-phosphopantothenate + L-cysteine + CTP = N-[(R)-4-phosphopantothenoyl]-L-cysteine + CMP + diphosphate + H(+) [RHEA:19397]
Step 4 of 5: pantetheine-phosphate adenylyltransferase (EC 2.7.7.3). Genes: coaD (HFA01_35510, A0A511WW11)
  (R)-4'-phosphopantetheine + ATP + H(+) = 3'-dephospho-CoA + diphosphate [RHEA:19801]
Step 5 of 5: dephospho-CoA kinase (EC 2.7.1.24). Genes: coaE (HFA01_00960, A0A511WL27)
  3'-dephospho-CoA + ATP = ADP + CoA + H(+) [RHEA:18245]
